Organism: Chryseobacterium fistulae. Proteins placed by automatic annotation (unreviewed entries).

Member: gamma-glutamyltransferase (EC 2.3.2.2); glutathione gamma-glutamate hydrolase (EC 3.4.19.13). Genes: ggt (CHRY9393_01662, A0A6N4XQB1)
  an N-terminal (5-L-glutamyl)-[peptide] + an alpha-amino acid = 5-L-glutamyl amino acid + an N-terminal L-alpha-aminoacyl-[peptide] [RHEA:23904]
  an S-substituted glutathione + H2O = an S-substituted L-cysteinylglycine + L-glutamate [RHEA:59468]
  glutathione + H2O = L-cysteinylglycine + L-glutamate [RHEA:28807]

Pathway: glutathione metabolism (sulfur metabolism) in Chryseobacterium fistulae.
